Organism: Novosphingobium olei. Proteins placed by automatic annotation (unreviewed entries).

Sub-pathway: CoA from (R)-pantothenate
Step 1 of 5: pantothenate kinase (EC 2.7.1.33). Genes: coaX (HHL27_08215, A0A7Y0BNP5)
  (R)-pantothenate + ATP = (R)-4'-phosphopantothenate + ADP + H(+) [RHEA:16373]
Step 3 of 5: phosphopantothenoylcysteine decarboxylase (EC 4.1.1.36); phosphopantothenate--cysteine ligase (CTP) (EC 6.3.2.5). Genes: coaBC (HHL27_16240, A0A7Y0GAM2)
  N-[(R)-4-phosphopantothenoyl]-L-cysteine + H(+) = (R)-4'-phosphopantetheine + CO2 [RHEA:16793]
  (R)-4'-phosphopantothenate + L-cysteine + CTP = N-[(R)-4-phosphopantothenoyl]-L-cysteine + CMP + diphosphate + H(+) [RHEA:19397]
Step 4 of 5: pantetheine-phosphate adenylyltransferase (EC 2.7.7.3). Genes: coaD (HHL27_08005, A0A7Y0GA10)
  (R)-4'-phosphopantetheine + ATP + H(+) = 3'-dephospho-CoA + diphosphate [RHEA:19801]
Step 5 of 5: dephospho-CoA kinase (EC 2.7.1.24). Genes: coaE (HHL27_13295, A0A7Y0GAZ6)
  3'-dephospho-CoA + ATP = ADP + CoA + H(+) [RHEA:18245]

Pathway: coenzyme A biosynthesis (cofactor biosynthesis) in Novosphingobium olei.
